# Dennd1b
Organism: Rattus norvegicus (translated from human by orthology)
Evidence: text mining, prediction, high-throughput screens or automatic expansion of pathway diagrams; not curated as such by hand
Identifier: D3Z8F6

Text-mined or predicted regulation:
1. A0A0G2JSI8 regulates transcription of Dennd1b [HTRIdb, ReMap, DoRothEA confidence D; PMID 20610535]
2. Transcription factors without a cited paper, each regulates transcription of Dennd1b: A0A8I5ZMQ8, E2f4, Egr1, Ets1, Gata3, Hnf4a, Prdm14, Runx1, Tfap2c, Zfp263 [PAZAR, DoRothEA confidence D]; A6HID6, A6IHU9, A6JDG0, Gtf2b, Ncoa3, Onecut1, Pax8, Pou2f1, Sox11 [ReMap, DoRothEA confidence D]; Foxa1, Gata2 [PAZAR, ReMap, DoRothEA confidence B]